# Alanine, aspartate and glutamate metabolism - Rosistilla ulvae
KEGG pathway ruv00250
Organism: Rosistilla ulvae (Prokaryotes > Bacteria > Planctomycetota > Rosistilla)
Projected from a reference pathway through KEGG orthologs, so not all of it need apply to this organism.
Class: Metabolism > Amino acid metabolism

[GABA (gamma-Aminobutyrate) shunt (module M00027, partly present)]
1) L-Glutamate => 4-Aminobutanoate. L-Glutamate <=> 4-Aminobutanoate + CO2 (R00261, EC 4.1.1.15). Catalysed by glutamate decarboxylase: gadB (EC9_03730).
2) 4-Aminobutanoate <=> Succinate semialdehyde. Reaction R01648 or R10178. No gene is listed for this step.
3) Succinate semialdehyde => Succinate. Succinate semialdehyde + NAD+ + H2O <=> Succinate + NADH + H+ (R00713, EC 1.2.1.16). Catalysed by succinate-semialdehyde dehydrogenase / glutarate-semialdehyde dehydrogenase: gabD1 (EC9_52230). Alternatively: Succinate semialdehyde + NADP+ + H2O <=> Succinate + NADPH + H+ (R00714, EC 1.2.1.16, 1.2.1.79). Catalysed by succinate-semialdehyde dehydrogenase / glutarate-semialdehyde dehydrogenase: gabD1.

[Further reactions]
  L-Glutamate <=> Ammonia + 2-Oxoglutarate. L-Glutamate + NAD+ + H2O <=> 2-Oxoglutarate + Ammonia + NADH + H+ (R00243, EC 1.4.1.3). Catalysed by glutamate dehydrogenase (NAD(P)+): gdhA_3 (EC9_43490).
  L-Glutamate <=> Ammonia + 2-Oxoglutarate. L-Glutamate + NADP+ + H2O <=> 2-Oxoglutarate + Ammonia + NADPH + H+ (R00248, EC 1.4.1.13, 1.4.1.3, 1.4.1.4). Catalysed by glutamate dehydrogenase (NAD(P)+): gdhA_3; glutamate dehydrogenase (NADP+): gdhA_1 (EC9_26160), gdhA_2 (EC9_32300); glutamate synthase (NADPH) large chain: gltB_2 (EC9_50880); glutamate synthase (NADPH) small chain: gltB_1 (EC9_50870).
  L-Glutamine + 2-Oxoglutarate => L-Glutamate. 2 L-Glutamate + NADP+ <=> L-Glutamine + 2-Oxoglutarate + NADPH + H+ (R00114, EC 1.4.1.13). Catalysed by glutamate synthase (NADPH) large chain: gltB_2; glutamate synthase (NADPH) small chain: gltB_1.
  L-Glutamate => L-Glutamine. ATP + L-Glutamate + Ammonia <=> ADP + Orthophosphate + L-Glutamine (R00253, EC 6.3.1.2). Catalysed by glutamine synthetase: glnA1 (EC9_34620), glnII (EC9_47380).
  L-Glutamine => Ammonia + L-Glutamate. L-Glutamine + H2O <=> L-Glutamate + Ammonia (R00256, EC 3.5.1.2, 6.3.5.5). Catalysed by carbamoyl-phosphate synthase large subunit: carB (EC9_24550); carbamoyl-phosphate synthase small subunit: carA (EC9_07780); phosphoribosylformylglycinamidine synthase subunit PurQ / glutaminase: purQ (EC9_37000).
  L-Glutamine => Carbamoyl phosphate. 2 ATP + L-Glutamine + HCO3- + H2O <=> 2 ADP + Orthophosphate + L-Glutamate + Carbamoyl phosphate (R00575, EC 6.3.5.5). Catalysed by carbamoyl-phosphate synthase large subunit: carB; carbamoyl-phosphate synthase small subunit: carA.
  L-Glutamine => D-Glucosamine 6-phosphate. L-Glutamine + D-Fructose 6-phosphate <=> L-Glutamate + D-Glucosamine 6-phosphate (R00768, EC 2.6.1.16). Catalysed by glutamine---fructose-6-phosphate transaminase (isomerizing): glmS (EC9_52690).
  L-Glutamine => 5-Phosphoribosylamine. 5-Phosphoribosylamine + Diphosphate + L-Glutamate <=> L-Glutamine + 5-Phospho-alpha-D-ribose 1-diphosphate + H2O (R01072, EC 2.4.2.14). Catalysed by amidophosphoribosyltransferase: purF (EC9_53190).
  (S)-1-Pyrroline-5-carboxylate <=> L-Glutamate. (S)-1-Pyrroline-5-carboxylate + NAD+ + 2 H2O <=> L-Glutamate + NADH + H+ (R00707, EC 1.2.1.88). Catalysed by RHH-type transcriptional regulator, proline utilization regulon repressor / proline dehydrogenase / delta 1-pyrroline-5-carboxylate dehydrogenase: putA (EC9_46130).
  (S)-1-Pyrroline-5-carboxylate <=> L-Glutamate. (S)-1-Pyrroline-5-carboxylate + NADP+ + 2 H2O <=> L-Glutamate + NADPH + H+ (R00708, EC 1.2.1.88). Catalysed by RHH-type transcriptional regulator, proline utilization regulon repressor / proline dehydrogenase / delta 1-pyrroline-5-carboxylate dehydrogenase: putA.
  Pyruvate => L-Alanine. L-Alanine + NAD+ + H2O <=> Pyruvate + Ammonia + NADH + H+ (R00396, EC 1.4.1.1). Catalysed by alanine dehydrogenase: ald (EC9_16030).
  L-Aspartate <=> Oxaloacetate. L-Aspartate + 2-Oxoglutarate <=> Oxaloacetate + L-Glutamate (R00355, EC 2.6.1.1). Catalysed by aspartate aminotransferase: EC9_01900.
  L-Aspartate => Oxaloacetate. L-Aspartate + H2O + Oxygen <=> Oxaloacetate + Ammonia + Hydrogen peroxide (R00357, EC 1.4.3.16). Catalysed by L-aspartate oxidase: nadB (EC9_48160).
  L-Aspartate <=> L-Asparagine. ATP + L-Aspartate + L-Glutamine + H2O <=> AMP + Diphosphate + L-Asparagine + L-Glutamate (R00578, EC 6.3.5.4). Catalysed by asparagine synthase (glutamine-hydrolysing): asnB_1 (EC9_17400), asnB_3 (EC9_51320), asnB_4 (EC9_52570), asnB_5 (EC9_54090).
  L-Aspartate => N6-(1,2-Dicarboxyethyl)-AMP. GTP + IMP + L-Aspartate <=> GDP + Orthophosphate + N6-(1,2-Dicarboxyethyl)-AMP (R01135, EC 6.3.4.4). Catalysed by adenylosuccinate synthase: purA (EC9_41460).
  N6-(1,2-Dicarboxyethyl)-AMP => Fumarate. N6-(1,2-Dicarboxyethyl)-AMP <=> Fumarate + AMP (R01083, EC 4.3.2.2). Catalysed by adenylosuccinate lyase: purB (EC9_23380).
  L-Aspartate => N-Carbamoyl-L-aspartate. Carbamoyl phosphate + L-Aspartate <=> Orthophosphate + N-Carbamoyl-L-aspartate (R01397, EC 2.1.3.2). Catalysed by aspartate carbamoyltransferase catalytic subunit: pyrB_1 (EC9_04400), pyrB_2 (EC9_17410).
  L-Aspartate => N-(L-Arginino)succinate. ATP + L-Citrulline + L-Aspartate <=> AMP + Diphosphate + N-(L-Arginino)succinate (R01954, EC 6.3.4.5). Catalysed by argininosuccinate synthase: argG (EC9_08730).
  N-(L-Arginino)succinate => Fumarate. N-(L-Arginino)succinate <=> Fumarate + L-Arginine (R01086, EC 4.3.2.1). Catalysed by argininosuccinate lyase: EC9_28510.

[Compounds on the reference map, across all species]
Ammonia; Pyruvate; L-Glutamate; 2-Oxoglutarate; Oxaloacetate; L-Alanine; Succinate; L-Aspartate; L-Glutamine; Fumarate; L-Asparagine; Citrate; Carbamoyl phosphate; Succinate semialdehyde; 4-Aminobutanoate; D-Glucosamine 6-phosphate; D-Aspartate; N-Carbamoyl-L-aspartate; 2-Oxoglutaramate; N-Acetyl-L-aspartate; 2-Oxosuccinamate; 5-Phosphoribosylamine; N-(L-Arginino)succinate; N6-(1,2-Dicarboxyethyl)-AMP; (S)-1-Pyrroline-5-carboxylate; N-Acetylaspartylglutamate; beta-Citryl-L-glutamate; N-Acetylaspartylglutamylglutamate

[Related pathways]
  Glycolysis / Gluconeogenesis; Citrate cycle (TCA cycle); Arginine biosynthesis; Purine metabolism; Pyrimidine metabolism; Glycine, serine and threonine metabolism; Monobactam biosynthesis; Lysine biosynthesis; Arginine and proline metabolism; Histidine metabolism; beta-Alanine metabolism; Cyanoamino acid metabolism; D-Amino acid metabolism; Glutathione metabolism; Amino sugar and nucleotide sugar metabolism; Pyruvate metabolism; Glyoxylate and dicarboxylate metabolism; Butanoate metabolism; C5-Branched dibasic acid metabolism; Nicotinate and nicotinamide metabolism; Pantothenate and CoA biosynthesis; Porphyrin metabolism; Nitrogen metabolism
